Phospholipid metabolism in Paraburkholderia panacisoli

Class: Lipid metabolism. Proteins placed by automatic annotation (unreviewed entries).

Member: acyl phosphate:glycerol-3-phosphate acyltransferase (EC 2.3.1.275). Genes: plsY (FVF58_21605, A0A5B0H1A5)
  an acyl phosphate + sn-glycerol 3-phosphate = a 1-acyl-sn-glycero-3-phosphate + phosphate [RHEA:34075]
Member: phosphate acyltransferase (EC 2.3.1.274). Genes: plsX (FVF58_34110, A0A5B0GNF4)
  a fatty acyl-[ACP] + phosphate = an acyl phosphate + holo-[ACP] [RHEA:42292]
